Multi-process regulation > RAM (Regulation of Ace2 and Morphogenesis) signalling
Vanilla planifolia, MapMan bin assignment (PLAZA 5.0)

Identifier: 27.12
Parent bin: Multi-process regulation
Child terms with annotated genes: Multi-process regulation > RAM (Regulation of Ace2 and Morphogenesis) signalling > protein kinase component (NDR) (4); Multi-process regulation > RAM (Regulation of Ace2 and Morphogenesis) signalling > NDR-activator component (MOB1/2) (3); Multi-process regulation > RAM (Regulation of Ace2 and Morphogenesis) signalling > protein kinase component (SIK1) (1); Multi-process regulation > RAM (Regulation of Ace2 and Morphogenesis) signalling > scaffold component (MO25) (2); Multi-process regulation > RAM (Regulation of Ace2 and Morphogenesis) signalling > scaffold component (FRY) (1)

Multi-process regulation > RAM (Regulation of Ace2 and Morphogenesis) signalling > protein kinase component (NDR) (4):
HPP92_016676, HPP92_012651, HPP92_001869, HPP92_000549

Multi-process regulation > RAM (Regulation of Ace2 and Morphogenesis) signalling > NDR-activator component (MOB1/2) (3):
HPP92_008357, HPP92_023462, HPP92_023469

Multi-process regulation > RAM (Regulation of Ace2 and Morphogenesis) signalling > protein kinase component (SIK1) (1):
HPP92_019203

Multi-process regulation > RAM (Regulation of Ace2 and Morphogenesis) signalling > scaffold component (MO25) (2):
HPP92_000391 HPP92_024885

Multi-process regulation > RAM (Regulation of Ace2 and Morphogenesis) signalling > scaffold component (FRY) (1):
HPP92_025565
